# Multi-process regulation > RAM (Regulation of Ace2 and Morphogenesis) signalling

Organism: Lotus japonicus
Source: MapMan bin assignment (PLAZA 5.0)

Multi-process regulation > RAM (Regulation of Ace2 and Morphogenesis) signalling > protein kinase component (NDR) (8):
Lj1g0010663, Lj1g0021765, Lj1g0023467, Lj5g0003025, Lj5g0006461, Lj5g0021537, Lj6g0015712, Lj6g0021710

Multi-process regulation > RAM (Regulation of Ace2 and Morphogenesis) signalling > NDR-activator component (MOB1/2) (3):
Lj6g0001563, Lj2g0013545, Lj4g0020647

Multi-process regulation > RAM (Regulation of Ace2 and Morphogenesis) signalling > protein kinase component (SIK1) (1):
Lj2g0022401

Multi-process regulation > RAM (Regulation of Ace2 and Morphogenesis) signalling > scaffold component (MO25) (4):
Lj1g0027279, Lj4g0017450, Lj6g0026420, Lj6g0027107

Multi-process regulation > RAM (Regulation of Ace2 and Morphogenesis) signalling > scaffold component (FRY) (1):
- Lj2g0019402

Identifier: 27.12
Parent bin: Multi-process regulation
Child terms with annotated genes: Multi-process regulation > RAM (Regulation of Ace2 and Morphogenesis) signalling > protein kinase component (NDR) (8); Multi-process regulation > RAM (Regulation of Ace2 and Morphogenesis) signalling > NDR-activator component (MOB1/2) (3); Multi-process regulation > RAM (Regulation of Ace2 and Morphogenesis) signalling > protein kinase component (SIK1) (1); Multi-process regulation > RAM (Regulation of Ace2 and Morphogenesis) signalling > scaffold component (MO25) (4); Multi-process regulation > RAM (Regulation of Ace2 and Morphogenesis) signalling > scaffold component (FRY) (1)
